MapMan bin: Vesicle trafficking > multi-pathway trafficking regulation > clathrin coated vesicle (CCV) machinery > clathrin triskelion structure > light chain
Species: Arabidopsis thaliana
Database: MapMan bin assignment (MapMan store resource 532)
Identifier: 22.5.1.1.2
Parent bin: Vesicle trafficking > multi-pathway trafficking regulation > clathrin coated vesicle (CCV) machinery > clathrin triskelion structure

Genes assigned to this bin (3):
- AT2G20760 (Clathrin light chain protein)
- AT3G51890 (Clathrin light chain protein)
- CLC2 (Clathrin light chain protein)
